XMP biosynthesis via de novo pathway in Erythrobacter dokdonensis DSW-74

Class: Purine metabolism. Proteins placed by automatic annotation (unreviewed entries).

Sub-pathway: XMP from IMP
Step 1 of 1: IMP dehydrogenase (EC 1.1.1.205). Genes: guaB (I603_0567, A0A1A7BL37)
  IMP + NAD(+) + H2O = XMP + NADH + H(+) [RHEA:11708]
